Tetrahydrofolate interconversion in Paracoccus alcaliphilus

Class: One-carbon metabolism. Proteins placed by automatic annotation (unreviewed entries).

Member: glycine hydroxymethyltransferase (EC 2.1.2.1); D-alanine 2-hydroxymethyltransferase (EC 2.1.2.7). Genes: glyA (SAMN04489859_100661, A0A1H8G9V2), glyA (SAMN04489859_101497, A0A1H8IWU7)
  (6R)-5,10-methylene-5,6,7,8-tetrahydrofolate + glycine + H2O = (6S)-5,6,7,8-tetrahydrofolate + L-serine [RHEA:15481]
  (6R)-5,10-methylene-5,6,7,8-tetrahydrofolate + D-alanine + H2O = 2-methylserine + (6S)-5,6,7,8-tetrahydrofolate [RHEA:10064]
Member: methylenetetrahydrofolate reductase (NADH) (EC 1.5.1.54); methylenetetrahydrofolate reductase [NAD(P)H] (EC 1.5.1.20). Genes: SAMN04489859_101721 (A0A1H8JG22)
  (6S)-5-methyl-5,6,7,8-tetrahydrofolate + NAD(+) = (6R)-5,10-methylene-5,6,7,8-tetrahydrofolate + NADH + H(+) [RHEA:19821]
Member: formate--tetrahydrofolate ligase (EC 6.3.4.3). Genes: fhs (SAMN04489859_100629, A0A1H8G739)
  (6S)-5,6,7,8-tetrahydrofolate + formate + ATP = (6R)-10-formyltetrahydrofolate + ADP + phosphate [RHEA:20221]
Member: methenyltetrahydrofolate cyclohydrolase (EC 3.5.4.9); methylenetetrahydrofolate dehydrogenase (NADP(+)) (EC 1.5.1.5). Genes: folD (SAMN04489859_1005118, A0A1H8G1J3)
  (6R)-5,10-methenyltetrahydrofolate + H2O = (6R)-10-formyltetrahydrofolate + H(+) [RHEA:23700]
  (6R)-5,10-methylene-5,6,7,8-tetrahydrofolate + NADP(+) = (6R)-5,10-methenyltetrahydrofolate + NADPH [RHEA:22812]
